Acetyl-CoA biosynthesis in Arcanobacterium phocae

Class: Metabolic intermediate biosynthesis. Proteins placed by automatic annotation (unreviewed entries).

Sub-pathway: acetyl-CoA from acetate
Step 1 of 2: acetate kinase (EC 2.7.2.1). Genes: ackA (SAMN04489737_0911, A0A1H2LGK0)
  acetate + ATP = acetyl phosphate + ADP [RHEA:11352]
